A KEGG organism pathway
Organism: Asticcacaulis sp. ZE23SCel15 (Prokaryotes > Bacteria > Alphaproteobacteria > Asticcacaulis)
The steps and any description are KEGG's general ones. This genome's genes are matched to them by orthology.

[Reaction sequence 1]
1. D-Fructose 6-phosphate + D-Glyceraldehyde 3-phosphate <=> D-Erythrose 4-phosphate + D-Xylulose 5-phosphate (R01067, EC 2.2.1.1). Catalysed by transketolase: tkt (Q1W73_08980).
2. D-Erythrose 4-phosphate + D-Fructose 6-phosphate <=> Sedoheptulose 7-phosphate + D-Glyceraldehyde 3-phosphate. Sedoheptulose 7-phosphate + D-Glyceraldehyde 3-phosphate <=> D-Erythrose 4-phosphate + D-Fructose 6-phosphate (R08575, EC 2.2.1.2). Catalysed by transaldolase: fsa (Q1W73_06050).
3. Sedoheptulose 7-phosphate + D-Glyceraldehyde 3-phosphate <=> D-Ribose 5-phosphate + D-Xylulose 5-phosphate (R01641, EC 2.2.1.1). Catalysed by transketolase: tkt.
4. D-Xylulose 5-phosphate <=> D-Ribulose 5-phosphate. D-Ribulose 5-phosphate <=> D-Xylulose 5-phosphate (R01529, EC 5.1.3.1). Catalysed by ribulose-phosphate 3-epimerase: rpe (Q1W73_04550).
5. D-Ribulose 5-phosphate <=> D-Ribose 5-phosphate. D-Ribose 5-phosphate <=> D-Ribulose 5-phosphate (R01056, EC 5.3.1.6). Catalysed by ribose 5-phosphate isomerase A: rpiA (Q1W73_14785).

[Reaction sequence 2]
1. beta-D-Glucose 6-phosphate => D-Glucono-1,5-lactone 6-phosphate. beta-D-Glucose 6-phosphate + NADP+ <=> D-Glucono-1,5-lactone 6-phosphate + NADPH + H+ (R02736, EC 1.1.1.363, 1.1.1.49). Catalysed by glucose-6-phosphate 1-dehydrogenase: zwf (Q1W73_01480).
2. D-Glucono-1,5-lactone 6-phosphate => 6-Phospho-D-gluconate. D-Glucono-1,5-lactone 6-phosphate + H2O <=> 6-Phospho-D-gluconate (R02035, EC 3.1.1.31). Catalysed by 6-phosphogluconolactonase: pgl (Q1W73_01475); 6-phosphogluconolactonase: Q1W73_05555.
3. 6-Phospho-D-gluconate => 2-Dehydro-3-deoxy-6-phospho-D-gluconate. 6-Phospho-D-gluconate <=> 2-Dehydro-3-deoxy-6-phospho-D-gluconate + H2O (R02036, EC 4.2.1.12). Catalysed by phosphogluconate dehydratase: edd (Q1W73_01470).
4. 2-Dehydro-3-deoxy-6-phospho-D-gluconate <=> D-Glyceraldehyde 3-phosphate + Pyruvate (R05605, EC 4.1.2.14). Catalysed by 2-dehydro-3-deoxyphosphogluconate aldolase / (4S)-4-hydroxy-2-oxoglutarate aldolase: Q1W73_01460.

[Reaction sequence 3 (genes listed for only part of it)]
1. beta-D-Glucose 6-phosphate => D-Glucono-1,5-lactone 6-phosphate. Reaction R02736 (zwf), as in step 1 of reaction sequence 2. Alternatively: beta-D-Glucose 6-phosphate + NAD+ <=> D-Glucono-1,5-lactone 6-phosphate + NADH + H+ (R10907, EC 1.1.1.363). Catalysed by glucose-6-phosphate 1-dehydrogenase: zwf.
2. D-Glucono-1,5-lactone 6-phosphate => 6-Phospho-D-gluconate. Reaction R02035 (pgl, Q1W73_05555), as in step 2 of reaction sequence 2.
3. 6-Phospho-D-gluconate => D-Ribulose 5-phosphate. Reaction R01528 or R10221. No gene is listed for this step.
4. D-Ribulose 5-phosphate <=> D-Xylulose 5-phosphate. Reaction R01529 (rpe), as in step 4 of reaction sequence 1.
5. From the product of step 3: D-Ribulose 5-phosphate <=> D-Ribose 5-phosphate. Reaction R01056 (rpiA), as in step 5 of reaction sequence 1.
6. D-Ribose 5-phosphate + D-Xylulose 5-phosphate <=> Sedoheptulose 7-phosphate + D-Glyceraldehyde 3-phosphate. Reaction R01641 (tkt), as in step 3 of reaction sequence 1.
7. Sedoheptulose 7-phosphate + D-Glyceraldehyde 3-phosphate <=> D-Erythrose 4-phosphate + D-Fructose 6-phosphate. Reaction R08575 (fsa), as in step 2 of reaction sequence 1.
8. D-Erythrose 4-phosphate + D-Xylulose 5-phosphate <=> D-Fructose 6-phosphate + D-Glyceraldehyde 3-phosphate. Reaction R01067 (tkt), as in step 1 of reaction sequence 1.
9. D-Fructose 6-phosphate <=> alpha-D-Glucose 6-phosphate. alpha-D-Glucose 6-phosphate <=> D-Fructose 6-phosphate (R13199, EC 5.3.1.9). Catalysed by glucose-6-phosphate isomerase: pgi (Q1W73_03120).
10. alpha-D-Glucose 6-phosphate <=> beta-D-Glucose 6-phosphate (R02739, EC 5.3.1.9). Catalysed by glucose-6-phosphate isomerase: pgi.

[Further reactions]
- D-Fructose 1,6-bisphosphate <=> D-Glyceraldehyde 3-phosphate. D-Fructose 1,6-bisphosphate <=> Glycerone phosphate + D-Glyceraldehyde 3-phosphate (R01068, EC 4.1.2.13). Catalysed by fructose-bisphosphate aldolase, class II: fba (Q1W73_08930).
- D-Ribose 5-phosphate <=> 5-Phospho-alpha-D-ribose 1-diphosphate. ATP + D-Ribose 5-phosphate <=> AMP + 5-Phospho-alpha-D-ribose 1-diphosphate (R01049, EC 2.7.6.1). Catalysed by ribose-phosphate pyrophosphokinase: Q1W73_14610.
- 2-Dehydro-3-deoxy-D-gluconate => 2-Dehydro-3-deoxy-6-phospho-D-gluconate. ATP + 2-Dehydro-3-deoxy-D-gluconate <=> ADP + 2-Dehydro-3-deoxy-6-phospho-D-gluconate (R01541, EC 2.7.1.45). Catalysed by 2-dehydro-3-deoxygluconokinase: Q1W73_03650.
- D-Fructose 1,6-bisphosphate => D-Fructose 6-phosphate. D-Fructose 1,6-bisphosphate + H2O <=> D-Fructose 6-phosphate + Orthophosphate (R00762, EC 3.1.3.11). Catalysed by fructose-1,6-bisphosphatase I: Q1W73_08915; fructose-1,6-bisphosphatase II / sedoheptulose-1,7-bisphosphatase: glpX (Q1W73_13080).
- alpha-D-Glucose 6-phosphate <=> beta-D-Fructose 6-phosphate (R02740, EC 5.3.1.9). Catalysed by glucose-6-phosphate isomerase: pgi.
- D-Glucono-1,5-lactone => D-Gluconic acid. D-Glucono-1,5-lactone + H2O <=> D-Gluconic acid (R01519, EC 3.1.1.17). Catalysed by gluconolactonase: Q1W73_10630.
- D-Ribose <=> D-Ribose 5-phosphate. ATP + D-Ribose <=> ADP + D-Ribose 5-phosphate (R01051, EC 2.7.1.15). Catalysed by ribokinase: rbsK (Q1W73_15850).
- alpha-D-Ribose 1-phosphate <=> D-Ribose 5-phosphate (R01057, EC 5.4.2.2). Catalysed by phosphomannomutase / phosphoglucomutase: Q1W73_06215.
- Deoxyribose <=> 2-Deoxy-D-ribose 5-phosphate. 2-Deoxy-D-ribose 5-phosphate + ADP <=> Deoxyribose + ATP (R02750, EC 2.7.1.15). Catalysed by ribokinase: rbsK.

Name of this pathway: Pentose phosphate pathway - Asticcacaulis sp. ZE23SCel15
KEGG pathway asti00030
Class: Metabolism > Carbohydrate metabolism

[Modules complete in this genome]
- Glucuronate degradation, glucuronate => pyruvate + glyceraldehyde-3P (M00061)
- PRPP biosynthesis, ribose-5P => PRPP (M00005)
- Pentose phosphate pathway, non-oxidative phase, fructose-6P => ribose-5P (M00007)
- Entner-Doudoroff pathway, glucose-6P => glyceraldehyde-3P + pyruvate (M00008)
